Strigolactone-mediated axillary bud dormancy and suppression of tillering

Organism: Trifolium pratense
Source: Plant Reactome R-TPR-9924511; GO: gravitropism (GO:0009630)

Inferred computationally, by protein orthology, from the curated rice pathway; names of forms and residue numbers follow that pathway's proteins.

Parent pathway: Shoot gravitropism: development, growth, and architecture of shoot in response to gravity

Steps (the source gives no order; links and order are inferred where one step's product is used by another):

Reaction 1: Expression of EUI1
Outputs: CYP714D1/EUI1 (LOC123913385)
Compartment: endoplasmic reticulum membrane
Next: step 2

Reaction 2: deactivation (epoxydation) of GA4 by EUI1
Equation: GA4 [cytosol] → 16alpha,17-epoxy GA4
Enzyme or catalyst: CYP714D1/EUI1 (LOC123913385) [endoplasmic reticulum membrane], monooxygenase activity
Where:
  GA4 = gibberellin A4

Reaction 3: Transcription of DWARF 14 (D14)
Outputs: Tp57577_TGAC_v2_gene3785
Compartment: nucleoplasm

Reaction 4: Expression of DWARF3
Outputs: Tp57577_TGAC_v2_gene4345
Compartment: nucleoplasm
Leads on, in another pathway, to: DWARF3 (D3) [nucleoplasm]->D53/D3 complex [nucleoplasm] (in Strigolactone signaling)

Reaction 5: Expression of OsTB1
Outputs: Tp57577_TGAC_v2_gene26770
Compartment: nucleoplasm
Activated by: Tp57577_TGAC_v2_gene24277
Follows, from another pathway: Strigolactone signaling

Reaction 6: Positive regulation of ABA biosynthesis enzyme NCED1
Outputs: NCED1 (Tp57577_TGAC_v2_gene5264)
Compartment: plastid

Members (6): LOC123913385, Tp57577_TGAC_v2_gene24277, Tp57577_TGAC_v2_gene26770, Tp57577_TGAC_v2_gene3785, Tp57577_TGAC_v2_gene4345, Tp57577_TGAC_v2_gene5264